Cytoskeleton organisation > microtubular network > microtubule Tubulin heterodimer formation > Augmin gamma-Tubulin Ring Complex recruiting complex > component AUG3
Oryza alta, MapMan bin assignment (PLAZA 5.0)

Identifier: 20.1.2.2.3
Parent bin: Cytoskeleton organisation > microtubular network > microtubule Tubulin heterodimer formation > Augmin gamma-Tubulin Ring Complex recruiting complex

Genes assigned to this bin (4):
GWHGAZTO086110, GWHGAZTO037266, GWHGAZTO042346, GWHGAZTO090003
